MapMan bin: Nutrient uptake > metal homeostasis > iron > regulation > bHLH-IVa-class iron homeostasis regulator
Species: Eucalyptus grandis
Database: MapMan bin assignment (PLAZA 5.0)
Identifier: 25.4.2.1.7
Parent bin: Nutrient uptake > metal homeostasis > iron > regulation

Genes assigned to this bin (10):
Eucgr.H02398, LOC104414080, LOC104414081, LOC104414082, LOC104416928, LOC104416930, LOC104416931, LOC104416934, LOC104418401, LOC104420810
